# RNA processing > organelle machinery > RNA modification > C-to-U RNA editing > PPR-type RNA editing factor activities > RNA editing factor (ECB2/VAC1)

Organism: Miscanthus sinensis
Source: MapMan bin assignment (PLAZA 5.0)

Genes assigned to this bin (2):
- Misin16G243400
- Misin17G250900

Identifier: 16.11.3.3.4.42
Parent bin: RNA processing > organelle machinery > RNA modification > C-to-U RNA editing > PPR-type RNA editing factor activities
